One subsystem of EMBL GEMs Kangiella koreensis DSM 16069, a genome-scale metabolic model of Kangiella koreensis DSM 16069: 138 reactions and 113 genes.
The model file names no subsystems; reactions are grouped by the subsystem or pathway that their identifiers have in BiGG, VMH, KEGG or MetaCyc, so a group may be only a fragment of its pathway.

- Chorismate + L-Glutamine -> 4-amino-4-deoxychorismate + L-Glutamate in the cytosol. 4-amino-4-deoxychorismate synthase (EC 2.6.1.85), encoded by WP_012800930.1 and WP_041296086.1.
- 4-amino-4-deoxychorismate -> 4-Aminobenzoate + H+ + Pyruvate in the cytosol. 4-aminobenzoate synthase (EC 4.1.3.38), encoded by WP_012801124.1 or WP_012801125.1.
- 4-Aminobenzoate + 6-hydroxymethyl-dihydropterin pyrophosphate -> Dihydropteroate + Diphosphate in the cytosol. Dihydropteroate synthase (EC 2.5.1.15), encoded by WP_015781380.1.
- ATP + Dihydropteroate + L-Glutamate -> ADP + 7,8-Dihydrofolate + H+ + Phosphate in the cytosol. Dihydrofolate synthase (EC 6.3.2.17), encoded by WP_012801409.1.
- 7,8-Dihydrofolate + H+ + NADPH <-> NADP+ + 5,6,7,8-Tetrahydrofolate in the cytosol. Dihydrofolate reductase (EC 1.5.1.3), encoded by WP_015781429.1.
- Glyceraldehyde 3-phosphate + H+ + Pyruvate -> CO2 + 1-deoxy-D-xylulose 5-phosphate in the cytosol. 1-deoxy-D-xylulose 5-phosphate synthase (EC 2.2.1.7), encoded by WP_012800417.1.
- 1-deoxy-D-xylulose 5-phosphate + H+ + NADPH -> 2-C-methyl-D-erythritol 4-phosphate + NADP+ in the cytosol. 1-deoxy-D-xylulose reductoisomerase (EC 1.1.1.267), encoded by WP_015780921.1.
- 2-C-methyl-D-erythritol 4-phosphate + CTP + H+ -> 4-(cytidine 5'-diphospho)-2-C-methyl-D-erythritol + Diphosphate in the cytosol. 2-C-methyl-D-erythritol 4-phosphate cytidylyltransferase (EC 2.7.7.60), encoded by WP_012800787.1.
- 4-(cytidine 5'-diphospho)-2-C-methyl-D-erythritol + ATP -> 2-phospho-4-(cytidine 5'-diphospho)-2-C-methyl-D-erythritol + ADP + H+ in the cytosol. 4-(cytidine 5'-diphospho)-2-C-methyl-D-erythritol kinase (EC 2.7.1.148), encoded by WP_012800561.1.
- 2-phospho-4-(cytidine 5'-diphospho)-2-C-methyl-D-erythritol -> 2-C-methyl-D-erythritol 2,4-cyclodiphosphate + CMP in the cytosol. 2-C-methyl-D-erythritol 2,4-cyclodiphosphate synthase (EC 4.6.1.12), encoded by WP_012800795.1.
- 2-C-methyl-D-erythritol 2,4-cyclodiphosphate + NADH -> 1-hydroxy-2-methyl-2-(E)-butenyl 4-diphosphate + H2O + NAD+ in the cytosol. 2C-methyl-D-erythritol 2,4 cyclodiphosphate dehydratase, encoded by WP_015780855.1.
- H+ + 1-hydroxy-2-methyl-2-(E)-butenyl 4-diphosphate + NADH -> Dimethylallyl diphosphate + H2O + NAD+ in the cytosol. 1-hydroxy-2-methyl-2-(E)-butenyl 4-diphosphate reductase (dmpp) (EC 1.17.1.2), encoded by WP_012800832.1 or WP_015780679.1.
- Dimethylallyl diphosphate + Isopentenyl diphosphate -> Geranyl diphosphate + Diphosphate in the cytosol. Dimethylallyltranstransferase (EC 2.5.1.1), encoded by WP_012800418.1.
- Geranyl diphosphate + Isopentenyl diphosphate -> Farnesyl diphosphate + Diphosphate in the cytosol. Geranyltranstransferase (EC 2.5.1.10), encoded by WP_012800418.1.
- Farnesyl diphosphate + H2O + Protoheme -> Heme O + Diphosphate in the cytosol. Heme O synthase (EC 2.5.1.-), encoded by WP_015781346.1.
- Farnesyl diphosphate + 5 Isopentenyl diphosphate -> All-trans-Octaprenyl diphosphate + 5 Diphosphate in the cytosol. Octaprenyl pyrophosphate synthase (EC 2.5.1.90), encoded by WP_015780693.1.
- 1,4-Dihydroxy-2-naphthoate + All-trans-Octaprenyl diphosphate -> 2-Demethylmenaquinone 8 + CO2 + H+ + Diphosphate in the cytosol. 1,4-dihydroxy-2-naphthoate octaprenyltransferase, encoded by WP_015780802.1.
- 2-Demethylmenaquinone 8 + S-Adenosyl-L-methionine -> S-Adenosyl-L-homocysteine + H+ + Menaquinone 8 in the cytosol. S-adenosylmethione:2-demethylmenaquinone methyltransferase, encoded by WP_015781273.1.
- L-Aspartate + Menaquinone 8 -> H+ + Iminoaspartate + Menaquinol 8 in the cytosol. L-aspartate oxidase, encoded by WP_041296125.1.
- Dihydroxyacetone phosphate + Iminoaspartate -> 2 H2O + Phosphate + Quinolinate in the cytosol. Quinolinate synthase (EC 2.5.1.72), encoded by WP_015780636.1.
- 2 H+ + 5-Phospho-alpha-D-ribose 1-diphosphate + Quinolinate -> CO2 + Nicotinate D-ribonucleotide + Diphosphate in the cytosol. Nicotinate-nucleotide diphosphorylase (carboxylating) (EC 2.4.2.19), encoded by WP_012800636.1.
- 4-Hydroxybenzoate + All-trans-Octaprenyl diphosphate -> 3-Octaprenyl-4-hydroxybenzoate + Diphosphate in the cytosol. Hydroxybenzoate octaprenyltransferase (EC 2.5.1.39), encoded by WP_012800080.1.
- 3-Octaprenyl-4-hydroxybenzoate + H+ -> 2-Octaprenylphenol + CO2 in the cytosol. Octaprenyl-hydroxybenzoate decarboxylase (EC 4.1.1.98), encoded by WP_015781604.1.
- 2-Octaprenylphenol + 0.5 O2 -> 2-Octaprenyl-6-hydroxyphenol in the cytosol. 2-Octaprenylphenol hydroxylase, encoded by WP_015781275.1.
- Farnesyl diphosphate + 8 Isopentenyl diphosphate -> 8 Diphosphate + Undecaprenyl diphosphate in the cytosol. Undecaprenyl diphosphate synthase (EC 2.5.1, 2.5.1.31, 2.5.1.), encoded by WP_015780923.1.
- H+ + 1-hydroxy-2-methyl-2-(E)-butenyl 4-diphosphate + NADH -> H2O + Isopentenyl diphosphate + NAD+ in the cytosol. 1-hydroxy-2-methyl-2-(E)-butenyl 4-diphosphate reductase (ipdp) (EC 1.17.1.2), encoded by WP_012800832.1 or WP_015780679.1.
- 1-deoxy-D-xylulose 5-phosphate + NAD+ + O-Phospho-4-hydroxy-L-threonine -> CO2 + H+ + 2 H2O + NADH + Pyridoxine 5'-phosphate + Phosphate in the cytosol. Pyridoxine 5'-phosphate synthase, encoded by WP_012800692.1 and WP_015781228.1.
- O2 + Pyridoxine 5'-phosphate -> Hydrogen peroxide + Pyridoxal 5'-phosphate in the cytosol. Pyridoxine 5'-phosphate oxidase (EC 1.4.3.5), encoded by WP_012800447.1.
- D-Alanine + Pyridoxal 5'-phosphate -> Pyridoxamine 5'-phosphate + Pyruvate in the cytosol. D-alanine transaminase, encoded by WP_012800403.1 or WP_012801041.1 or (WP_012800403.1 and WP_012801041.1).
- H2O + O2 + Pyridoxamine 5'-phosphate -> Hydrogen peroxide + Ammonium + Pyridoxal 5'-phosphate in the cytosol. Pyridoxamine 5'-phosphate oxidase (EC 1.4.3.5), encoded by WP_012800447.1.
- L-Alanine + Pyridoxal 5'-phosphate -> Pyridoxamine 5'-phosphate + Pyruvate in the cytosol. Alanine transaminase, encoded by WP_012800403.1 or WP_012801041.1 or (WP_012800403.1 and WP_012801041.1).
- ATP + L-Cysteine + 1-deoxy-D-xylulose 5-phosphate + L-Tyrosine -> 4-Methyl-5-(2-phosphoethyl)-thiazole + L-Alanine + AMP + CO2 + H+ + H2O + Diphosphate + 4-Hydroxy-benzyl alcohol in the cytosol. Thiazole phosphate synthesis, encoded by WP_012800065.1 or WP_012800410.1.
- 2-Methyl-4-amino-5-hydroxymethylpyrimidine diphosphate + 4-Methyl-5-(2-phosphoethyl)-thiazole + H+ -> Diphosphate + Thiamin monophosphate in the cytosol. Thiamine-phosphate diphosphorylase (EC 2.5.1.3), encoded by WP_012800066.1.
- ATP + Thiamin monophosphate -> ADP + Thiamine diphosphate in the cytosol. Thiamine-phosphate kinase (EC 2.7.4.16), encoded by WP_012800410.1.
- H2O + Thiamine diphosphate -> H+ + Phosphate + Thiamin monophosphate in the cytosol. Thiamin pyrophosphatase (EC 3.6.1.15), encoded by WP_012801031.1.
- ATP + L-Cysteine + L-Glutamate -> ADP + Gamma-L-Glutamyl-L-cysteine + H+ + Phosphate in the cytosol. Gamma-glutamylcysteine synthetase (EC 6.3.2.2), encoded by WP_012800750.1.
- ATP + Gamma-L-Glutamyl-L-cysteine + Glycine -> ADP + Reduced glutathione + H+ + Phosphate in the cytosol. Glutathione synthetase (EC 6.3.2.3), encoded by WP_012800160.1.
- Formaldehyde + Reduced glutathione <-> Hydroxymethylglutathione in the cytosol. Formaldehyde glutathione ligase (spontaneous) (EC 4.4.1.22), spontaneous (no gene).
- Hydroxymethylglutathione + NAD+ <-> S-Formylglutathione + H+ + NADH in the cytosol. Formaldehyde dehydrogenase (EC 1.1.1, 1.1.1.284), encoded by WP_015781063.1.
- S-Formylglutathione + H2O -> Formate + Reduced glutathione + H+ in the cytosol. S-Formylglutathione hydralase (EC 3.1.2.12), encoded by WP_015781062.1.
- Oxidized glutathione + H+ + NADPH <-> 2 Reduced glutathione + NADP+ in the cytosol. Glutathione oxidoreductase (EC 1.8.1.7), encoded by WP_015781561.1.
- ATP + L-Glutamate + TRNA (Glu) -> AMP + L-Glutamyl-tRNA(Glu) + Diphosphate in the cytosol. Glutamyl-tRNA synthetase (EC 6.1.1.24), encoded by WP_012800291.1 or WP_012801401.1.
- L-Glutamyl-tRNA(Glu) + H+ + NADPH -> L-Glutamate 1-semialdehyde + NADP+ + TRNA (Glu) in the cytosol. Glutamyl-tRNA reductase (EC 1.2.1.70), encoded by WP_012800564.1.
- L-Glutamate 1-semialdehyde <-> 5-Amino-4-oxopentanoate in the cytosol. Glutamate-1-semialdehyde aminotransferase (EC 5.4.3.8), encoded by WP_012800327.1.
- 2 5-Amino-4-oxopentanoate -> H+ + 2 H2O + Porphobilinogen in the cytosol. Porphobilinogen synthase (EC 4.2.1.24), encoded by WP_015781623.1.
- H2O + 4 Porphobilinogen -> Hydroxymethylbilane + 4 Ammonium in the cytosol. Hydroxymethylbilane synthase (EC 4.3.1.8), encoded by WP_012800104.1.
- Hydroxymethylbilane -> H2O + Uroporphyrinogen III in the cytosol. Uroporphyrinogen-III synthase (EC 4.2.1.75), encoded by WP_012800103.1.
- 2 S-Adenosyl-L-methionine + Uroporphyrinogen III -> 2 S-Adenosyl-L-homocysteine + Dihydrosirohydrochlorin + H+ in the cytosol. Uroporphyrinogen methyltransferase (EC 2.1.1.107), encoded by WP_012800102.1 or WP_012800663.1.
- Dihydrosirohydrochlorin + NAD+ -> H+ + NADH + Sirohydrochlorin in the cytosol. Sirohydrochlorin dehydrogenase (NAD) (EC 1.3.1.76), encoded by WP_012800663.1.
- Fe2+ + Sirohydrochlorin -> 3 H+ + Siroheme in the cytosol. Sirohydrochlorin ferrochelatase (EC 4.99.1.4), encoded by WP_012800663.1.
- 4 H+ + Uroporphyrinogen III -> 4 CO2 + Coproporphyrinogen III in the cytosol. Uroporphyrinogen decarboxylase (uroporphyrinogen III) (EC 4.1.1.37), encoded by WP_015781251.1.
- Coproporphyrinogen III + 2 H+ + O2 -> 2 CO2 + 2 H2O + Protoporphyrinogen IX in the cytosol. Coproporphyrinogen oxidase (O2 required) (EC 1.3.3.3), encoded by WP_015781624.1.
- 1.5 O2 + Protoporphyrinogen IX -> 3 H2O + Protoporphyrin in the cytosol. Protoporphyrinogen oxidase (aerobic) (EC 1.3.3.4), encoded by WP_012800341.1 or WP_012800566.1.
- Fe2+ + Protoporphyrin -> 2 H+ + Protoheme in the cytosol. Ferrochelatase (EC 4.99.1.1), encoded by WP_012800973.1.
- 2 S-Adenosyl-L-methionine + Coproporphyrinogen III -> 2 CO2 + 2 5'-Deoxyadenosine + 2 L-Methionine + Protoporphyrinogen IX in the cytosol. Oxygen Independent coproporphyrinogen-III oxidase (EC 1.3.99.22), encoded by WP_012800148.1 or WP_012800483.1.
- 5'-Deoxyadenosine + H2O -> 5'-deoxyribose + Adenine in the cytosol. 5'-deoxyadenosine nuclosidase, no gene assigned.
- L-Glutamate + 2-Oxo-3-hydroxy-4-phosphobutanoate <-> 2-Oxoglutarate + O-Phospho-4-hydroxy-L-threonine in the cytosol. O-Phospho-4-hydroxy-L-threonine:2-oxoglutarate aminotransferase (EC 2.6.1.52), encoded by WP_012800827.1.
- 2-Demethylmenaquinol 8 + S-Adenosyl-L-methionine -> S-Adenosyl-L-homocysteine + H+ + Menaquinol 8 in the cytosol. S-adenosylmethione:2-demthylmenaquinole methyltransferase (menaquinone 8) (EC 2.1.1.163), encoded by WP_015781273.1.
- 5-amino-1-(5-phospho-D-ribosyl)imidazole + H2O -> 4-Amino-2-methyl-5-phosphomethylpyrimidine + 2 Formate + 4 H+ in the cytosol. 4-amino-2-methyl-5-phosphomethylpyrimidine synthetase, encoded by WP_012800062.1.
- 4-Amino-2-methyl-5-phosphomethylpyrimidine + ATP -> 2-Methyl-4-amino-5-hydroxymethylpyrimidine diphosphate + ADP in the cytosol. Phosphomethylpyrimidine kinase (EC 2.7.4.7), no gene assigned.
- 2-Methyl-4-amino-5-hydroxymethylpyrimidine diphosphate + H2O -> 4-Amino-2-methyl-5-phosphomethylpyrimidine + H+ + Phosphate in the cytosol. 2-Methyl-4-amino-5-hydroxymethylpyrimidine diphosphatase, encoded by WP_012801031.1.
- 5-amino-1-(5-phospho-D-ribosyl)imidazole + H2O + NAD+ -> 4-Amino-2-methyl-5-phosphomethylpyrimidine + 2 Formate + 3 H+ + NADH in the cytosol. 4-amino-2-methyl-5-phosphomethylpyrimidine synthetase, encoded by WP_012800062.1.
- L-Aspartate + H+ -> Beta-Alanine + CO2 in the cytosol. Aspartate 1-decarboxylase (EC 4.1.1.15), encoded by WP_012801145.1.
- Beta-Alanine + ATP + (R)-Pantoate -> AMP + H+ + (R)-Pantothenate + Diphosphate in the cytosol. Pantothenate synthase (EC 6.3.2.1), encoded by WP_012800286.1.
- ATP + (R)-Pantothenate -> D-4'-Phosphopantothenate + ADP + H+ in the cytosol. Pantothenate kinase (EC 2.7.1.33), encoded by WP_012800357.1.
- D-4'-Phosphopantothenate + CTP + L-Cysteine -> N-((R)-4-Phosphopantothenoyl)-L-cysteine + CMP + H+ + Diphosphate in the cytosol. Phosphopantothenate-cysteine ligase (EC 6.3.2.5), encoded by WP_015781235.1.
- N-((R)-4-Phosphopantothenoyl)-L-cysteine + H+ -> CO2 + Pantetheine 4'-phosphate in the cytosol. Phosphopantothenoylcysteine decarboxylase (EC 4.1.1.36), encoded by WP_015781235.1.
- ATP + H+ + Pantetheine 4'-phosphate -> Dephospho-CoA + Diphosphate in the cytosol. Pantetheine-phosphate adenylyltransferase (EC 2.7.7.3), encoded by WP_015781246.1.
- ATP + Dephospho-CoA -> ADP + CoA + H+ in the cytosol. Dephospho-CoA kinase (EC 2.7.1.24), encoded by WP_012800643.1.
- L-Aspartate + Ubiquinone-8 -> H+ + Iminoaspartate + Ubiquinol-8 in the cytosol. L-aspartate oxidase, encoded by WP_041296125.1.
- L-Aspartate + Fumarate -> H+ + Iminoaspartate + Succinate in the cytosol. L-aspartate oxidase (EC 1.5.99), encoded by WP_041296125.1.
- L-Aspartate + O2 -> H+ + Hydrogen peroxide + Iminoaspartate in the cytosol. L-aspartate oxidase (EC 1.4.3.16), encoded by WP_041296125.1.
- L-Cysteine + Dethiobiotin -> L-Alanine + Biotin + 2 H+ in the cytosol. Biotin synthase (ala-L producing), encoded by WP_041296240.1.
- Dethiobiotin + 2 Sulfur <-> Biotin + Hydrogen sulfide in the cytosol. Biotin synthase (EC 2.8.1.6), no gene assigned.
- S-Adenosyl-L-methionine + Dethiobiotin + Sulfur -> Biotin + 5'-Deoxyadenosine + H+ + L-Methionine in the cytosol. Biotin synthase (EC 2.8.1.6), encoded by WP_041296240.1.
- Chorismate -> 4-Hydroxybenzoate + Pyruvate in the cytosol. Chorismate pyruvate lyase (EC 4.1.3.40), encoded by WP_012800079.1.
- GTP + H2O -> Cyclic pyranopterin monophosphate + Diphosphate in the cytosol. Cyclic pyranopterin monophosphate synthase (EC 4.1.99.18), encoded by WP_012801258.1 and WP_012801265.1.
- Cyclic pyranopterin monophosphate + Cu2+ + 2 MoaD Protein with thiocarboxylate -> 5 H+ + 2 MoaD Protein with carboxylate + Molybdopterin in the cytosol. Molybdopterin synthase, encoded by WP_012801259.1 and WP_012801260.1.
- ATP + H+ + MoaD Protein with carboxylate -> MoaD Protein with bound AMP + Diphosphate in the cytosol. Molybdopterin synthase sulfurylase, encoded by WP_012801157.1 or WP_012801277.1 or WP_041296233.1.
- IscS with bound sulfur + MoaD Protein with bound AMP + NADH -> AMP + IscS sulfur acceptor protein + MoaD Protein with thiocarboxylate + NAD+ in the cytosol. MoaD sulfuration (nadh, assumed), encoded by WP_012801259.1 and WP_012801432.1.
- L-Cysteine + IscS sulfur acceptor protein -> L-Alanine + IscS with bound sulfur in the cytosol. ISC Cysteine desulfuration, encoded by WP_012801432.1.
- [2Fe-1S] desulfurated iron-sulfur cluster + IscS with bound sulfur + IscU scaffold protein -> 4 H+ + IscS sulfur acceptor protein + IscU with bound [2Fe-2S] cluster in the cytosol. ISC [2Fe-2S] regeneration, encoded by WP_012801431.1 and WP_012801432.1.
- FADH2 + 2 Fe2+ + 2 IscS with bound sulfur + IscU with bound [2Fe-2S] cluster -> FAD + 6 H+ + 2 IscS sulfur acceptor protein + IscU with two bound [2Fe-2S] clusters in the cytosol. ISC [2Fe-2S] Synthesis II, encoded by WP_012800109.1 and WP_012801431.1 and WP_012801432.1.
- FADH2 + 2 H+ + IscU with two bound [2Fe-2S] clusters -> FAD + IscU with bound [4Fe-4S] cluster in the cytosol. ISC [4Fe-4S] Reduction, encoded by WP_012801431.1.
- 4 H+ + IscU with bound [4Fe-4S] cluster -> [4Fe-4S] iron-sulfur cluster + IscU scaffold protein in the cytosol. ISC [4Fe-4S] Transfer, encoded by WP_012801430.1 and WP_012801431.1.
- 2 [4Fe-4S] iron-sulfur cluster + 2 H+ + Hydrogen peroxide -> 2 [3Fe-4S] damaged iron-sulfur cluster + 2 Fe3+ + 2 H2O in the cytosol. Iron-sulfur cluster damage (peroxide, spontaneous), spontaneous (no gene).
- [3Fe-4S] damaged iron-sulfur cluster + Fe2+ -> [4Fe-4S] iron-sulfur cluster in the cytosol. Iron-sulfur cluster repair, encoded by WP_015781052.1.
- [4Fe-4S] iron-sulfur cluster + 2 S-Adenosyl-L-methionine + H+ + NAD+ + Octanoate (protein bound) -> [2Fe-2S] iron-sulfur cluster + 2 5'-Deoxyadenosine + 2 Fe2+ + Lipoate (protein bound) + 2 L-Methionine + NADH in the cytosol. Lipoate synthase, encoded by WP_012800273.1.
- [2Fe-2S] iron-sulfur cluster + S-Adenosyl-L-methionine + Dethiobiotin -> [2Fe-1S] desulfurated iron-sulfur cluster + Biotin + 5'-Deoxyadenosine + H+ + L-Methionine in the cytosol. Biotin synthase, encoded by WP_041296240.1.
- FADH2 + 2 Fe3+ -> FAD + 2 Fe2+ + 2 H+ in the cytosol. Fe(III) reduction, encoded by WP_015781603.1.
- 4 H+ + IscU with bound [2Fe-2S] cluster -> [2Fe-2S] iron-sulfur cluster + IscU scaffold protein in the cytosol. ISC [2Fe-2S] Transfer, encoded by WP_012801430.1 and WP_012801431.1.
- ATP + H+ + Molybdopterin -> Adenylated molybdopterin + Diphosphate in the cytosol. Molybdopterin adenylyltransferase (EC 2.7.7.75), encoded by WP_012801276.1.
- Molybdenum cofactor + Adenylated molybdopterin -> AMP + Bis-molybdenum cofactor + Cu2+ in the cytosol. Bis-molybdenum cofactor synthase, encoded by WP_012801275.1.
- Bis-molybdenum cofactor + GTP + H+ -> Bis-molybdopterin mono-guanine dinucleotide + Diphosphate in the cytosol. Bis-molybdopterin guanine dinucleotide synthase (single GDP), encoded by WP_012801261.1.
- Bis-molybdopterin mono-guanine dinucleotide + GTP + H+ -> Bis-molybdopterin guanine dinucleotide + Diphosphate in the cytosol. Bis-molybdopterin guanine dinucleotide synthase, encoded by WP_012801261.1.
- 2 H+ + Molybdate + Adenylated molybdopterin -> AMP + Cu2+ + H2O + Molybdenum cofactor in the cytosol. Molybdenum cofactor synthase, encoded by WP_012801275.1.
- D-Ribulose 5-phosphate -> 3,4-dihydroxy-2-butanone 4-phosphate + Formate + H+ in the cytosol. 3,4-Dihydroxy-2-butanone-4-phosphate synthase (EC 4.1.99.12), encoded by WP_012800407.1.
- 4-(1-D-Ribitylamino)-5-aminouracil + 3,4-dihydroxy-2-butanone 4-phosphate -> 6,7-Dimethyl-8-(1-D-ribityl)lumazine + 2 H2O + Phosphate in the cytosol. Riboflavin synthase (EC 2.5.1.78), encoded by WP_012800408.1.
- 2 6,7-Dimethyl-8-(1-D-ribityl)lumazine -> 4-(1-D-Ribitylamino)-5-aminouracil + Riboflavin in the cytosol. Riboflavin synthase (EC 2.5.1.9), encoded by WP_012800406.1 or WP_012800408.1.
- H+ + NADPH + Riboflavin -> NADP+ + Reduced riboflavin in the cytosol. Flavin reductase (EC 1.5.1.41), encoded by WP_015781603.1.
- H+ + NADH + Riboflavin -> NAD+ + Reduced riboflavin in the cytosol. Flavin reductase (NAD) (EC 1.5.1.41), encoded by WP_015781603.1.
- ATP + Riboflavin -> ADP + FMN + H+ in the cytosol. Riboflavin kinase (EC 2.7.1.26), encoded by WP_015780683.1.
- ATP + FMN + H+ -> FAD + Diphosphate in the cytosol. FMN adenylyltransferase (EC 2.7.7.2), encoded by WP_015780683.1.
- FMN + H+ + NADH -> Reduced FMN + NAD+ in the cytosol. FMN reductase (EC 1.5.1.42), encoded by WP_012801320.1 or WP_015781603.1.
- FMN + H+ + NADPH -> Reduced FMN + NADP+ in the cytosol. FMN reductase (EC 1.5.1.39), encoded by WP_015781603.1.
- 2,3-dihydroxybenzoylserine + H2O -> 2,3-Dihydroxybenzoate + L-Serine in the cytosol. 2,3-dihydroxybenzoylserine hydrolase, no gene assigned.
- 2,3-Dihydroxybenzoate + ATP + H+ -> (2,3-Dihydroxybenzoyl)adenylate + Diphosphate in the cytosol. 2,3-dihydroxybenzoate adenylate synthase (EC 2.7.7.58), no gene assigned.
- 3 (2,3-Dihydroxybenzoyl)adenylate + 3 L-seryl-AMP -> 6 AMP + Enterochelin + 6 H+ in the cytosol. Enterochelin synthase, no gene assigned.
- ATP + H+ + L-Serine <-> Diphosphate + L-seryl-AMP in the cytosol. (L-seryl)adenylate synthase, no gene assigned.
- H+ + O-Succinylbenzoyl-CoA -> 1,4-dihydroxy-2-napthoyl-CoA + H2O in the cytosol. 1,4-dihydroxy-2-napthoyl-CoA synthase, no gene assigned.
- 1,4-dihydroxy-2-napthoyl-CoA + H2O -> CoA + 1,4-Dihydroxy-2-naphthoate + H+ in the cytosol. 1,4-dihydroxy-2-napthoyl-CoA thioesterase, encoded by WP_015780869.1.
- D-Erythrose 4-phosphate + H2O + NAD+ <-> 4-Phospho-D-erythronate + 2 H+ + NADH in the cytosol. Erythrose 4-phosphate dehydrogenase (EC 1.2.1.72), encoded by WP_015781496.1.
- 4-Phospho-D-erythronate + NAD+ <-> H+ + NADH + 2-Oxo-3-hydroxy-4-phosphobutanoate in the cytosol. Erythronate 4-phosphate (4per) dehydrogenase (EC 1.1.1.290), encoded by WP_012800900.1.
- FAD + H+ + NADH -> FADH2 + NAD+ in the cytosol. FAD reductase (EC 1.5.1.45), encoded by WP_015781603.1.
- ATP + GDP -> AMP + H+ + Guanosine 3',5'-bis(diphosphate) in the cytosol. GDP diphosphokinase (EC 2.7.6.5), encoded by WP_012800779.1 or WP_015781441.1.
- H2O + Guanosine 3',5'-bis(diphosphate) -> GDP + Diphosphate in the cytosol. Guanosine-3',5'-bis(diphosphate) 3'-diphosphatase (EC 3.1.7.2), encoded by WP_015781441.1.
- Reduced glutathione + H2O -> Cys-Gly + L-Glutamate in the periplasm. Glutathione hydralase (periplasmic) (EC 3.4.19, 3.4.19.13), encoded by WP_015780715.1.
- GTP + H2O -> 2-Amino-4-hydroxy-6-(erythro-1,2,3-trihydroxypropyl)dihydropteridine triphosphate + Formate + H+ in the cytosol. GTP cyclohydrolase I (EC 3.5.4.16), encoded by WP_012800899.1.
- 2-Amino-4-hydroxy-6-(erythro-1,2,3-trihydroxypropyl)dihydropteridine triphosphate + H2O -> Dihydroneopterin monophosphate + H+ + Diphosphate in the cytosol. Dihydroneopterin triphosphate pyrophosphatase (EC 3.6.1.67), encoded by WP_012800474.1 or WP_012800633.1 or WP_012800903.1 or WP_015781463.1.
- Dihydroneopterin monophosphate + H2O -> Dihydroneopterin + Phosphate in the cytosol. Dihydroneopterin monophosphate dephosphorylase (EC 3.6.1.-), encoded by WP_012800474.1 or WP_012800903.1 or WP_015781463.1.
- Dihydroneopterin <-> 6-hydroxymethyl dihydropterin + Glycolaldehyde in the cytosol. Dihydroneopterin aldolase reversible (EC 4.1.2.25), encoded by WP_015781181.1.
- 6-hydroxymethyl dihydropterin + ATP -> 6-hydroxymethyl-dihydropterin pyrophosphate + AMP + H+ in the cytosol. 6-hydroxymethyl-dihydropterin pyrophosphokinase (EC 2.7.6.3), encoded by WP_012800289.1.
- GTP + 3 H2O -> 2,5-Diamino-6-(ribosylamino)-4-(3H)-pyrimidinone 5'-phosphate + Formate + 2 H+ + Diphosphate in the cytosol. GTP cyclohydrolase II (25drapp) (EC 3.5.4.25), encoded by WP_012800298.1.
- 2,5-Diamino-6-(ribosylamino)-4-(3H)-pyrimidinone 5'-phosphate + H+ + H2O -> 5-Amino-6-(5'-phosphoribosylamino)uracil + Ammonium in the cytosol. Diaminohydroxyphosphoribosylaminopryrimidine deaminase (25drapp) (EC 3.5.4.26), encoded by WP_012800405.1.
- 5-Amino-6-(5'-phosphoribosylamino)uracil + H+ + NADPH -> 5-Amino-6-(5'-phosphoribitylamino)uracil + NADP+ in the cytosol. 5-amino-6-(5-phosphoribosylamino)uracil reductase (EC 1.1.1.193), encoded by WP_012800405.1.
- 5-Amino-6-(5'-phosphoribitylamino)uracil + H2O -> 4-(1-D-Ribitylamino)-5-aminouracil + Phosphate in the cytosol. Pyrimidine phosphatase (EC 3.1.3.-), no gene assigned.
- ATP + GTP -> AMP + Guanosine 3'-diphosphate 5'-triphosphate + H+ in the cytosol. GTP diphosphokinase (EC 2.7.6.5), encoded by WP_012800779.1.
- Guanosine 3'-diphosphate 5'-triphosphate + H2O -> GTP + Diphosphate in the cytosol. Guanosine 3'-diphosphate 5'-triphosphate 3'-diphosphatase (EC 3.1.7.2), encoded by WP_015781441.1.
- Guanosine 3'-diphosphate 5'-triphosphate + H2O -> H+ + Phosphate + Guanosine 3',5'-bis(diphosphate) in the cytosol. Guanosine-5'-triphosphate,3'-diphosphate diphosphatase (EC 3.6.1.40), encoded by WP_012800818.1.
- 4-Amino-5-hydroxymethyl-2-methylpyrimidine + ATP -> 4-Amino-2-methyl-5-phosphomethylpyrimidine + ADP + H+ in the cytosol. Hydroxymethylpyrimidine kinase (ATP) (EC 2.7.1.49), encoded by WP_012801097.1.
- H+ + Octanoyl-ACP (n-C8:0ACP) -> Acyl carrier protein + Octanoate (protein bound) in the cytosol. Lipoyl(octanoyl) transferase, encoded by WP_012800272.1.
- 3-Methyl-2-oxobutanoate + H2O + 5,10-Methylenetetrahydrofolate -> 2-Dehydropantoate + 5,6,7,8-Tetrahydrofolate in the cytosol. 3-methyl-2-oxobutanoate hydroxymethyltransferase (EC 2.1.2.11), encoded by WP_012800287.1.
- 2-Dehydropantoate + H+ + NADPH -> NADP+ + (R)-Pantoate in the cytosol. 2-dehydropantoate 2-reductase (EC 1.1.1.169), no gene assigned.
- H2O + NAD+ -> AMP + 2 H+ + NMN in the cytosol. NAD diphosphatase (EC 3.6.1.9), encoded by WP_012801100.1 or WP_015781013.1.
- ATP + H+ + NMN -> NAD+ + Diphosphate in the cytosol. Nicotinamide-nucleotide adenylyltransferase (EC 2.7.7.18), encoded by WP_012800262.1.
- ATP + NAD+ -> ADP + H+ + NADP+ in the cytosol. NAD kinase (EC 2.7.1.23), encoded by WP_015781423.1.
- ATP + Deamino-NAD+ + Ammonium -> AMP + H+ + NAD+ + Diphosphate in the cytosol. NAD synthase (nh3) (EC 6.3.1.5), encoded by WP_041296143.1.
- ATP + N Ribosylnicotinamide C11H15N2O5 -> ADP + H+ + NMN in the cytosol. Ribosylnicotinamide kinase (EC 2.7.1.22), no gene assigned.

Genes: WP_012801031.1, WP_012801124.1, WP_012801125.1, WP_012800930.1, WP_041296086.1, WP_012800403.1, WP_012801041.1, WP_015781273.1, WP_012800062.1, WP_012800405.1, WP_012801145.1, WP_041296125.1, WP_012801275.1, WP_012801261.1, WP_041296240.1, WP_012800561.1, WP_012800079.1, WP_012801258.1, WP_012801265.1, WP_015781624.1, WP_012800148.1, WP_012800483.1, WP_012800407.1, WP_015781429.1, WP_012801409.1, WP_015780802.1, WP_015780869.1, WP_015781181.1, WP_015781380.1, WP_012800418.1, WP_012800832.1, WP_015780679.1, WP_012800474.1, WP_012800903.1, WP_015781463.1, WP_012800633.1, WP_012800643.1, WP_015780921.1, WP_012800417.1, WP_015781496.1, WP_015781603.1, WP_015781063.1, WP_012800973.1, WP_015781052.1, WP_015780683.1, WP_012801320.1, WP_012800327.1, WP_012800779.1, WP_015781441.1, WP_012800750.1, WP_012800564.1, WP_012800291.1, WP_012801401.1, WP_015781561.1, WP_015780715.1, WP_012800160.1, WP_012800899.1, WP_012800298.1, WP_012800818.1, WP_012800080.1, WP_015781346.1, WP_012800104.1, WP_012801097.1, WP_012800289.1, WP_012801431.1, WP_012801432.1, WP_012800109.1, WP_012801430.1, WP_012800272.1, WP_012800273.1, WP_015780855.1, WP_012800795.1, WP_012800787.1, WP_012801259.1, WP_012800287.1, WP_012801276.1, WP_012801260.1, WP_012801157.1, WP_012801277.1, WP_041296233.1, WP_012801100.1, WP_015781013.1, WP_015781423.1, WP_041296143.1, WP_012800262.1, WP_012800636.1, WP_015780693.1, WP_012800827.1, WP_015781604.1, WP_015781275.1, WP_012800286.1, WP_012800447.1, WP_012800692.1, WP_015781228.1, WP_012800900.1, WP_012800357.1, WP_015781623.1, WP_015781235.1, WP_012800341.1, WP_012800566.1, WP_015781246.1, WP_015780636.1, WP_012800408.1, WP_012800406.1, WP_015781062.1, WP_012800663.1, WP_012800065.1, WP_012800410.1, WP_012800066.1, WP_015780923.1, WP_012800102.1, WP_012800103.1, WP_015781251.1

Subsystem: Cofactor and Prosthetic Group Biosynthesis